Organism: Pandoraea horticolens. Proteins placed by automatic annotation (unreviewed entries).

Sub-pathway: CDP-diacylglycerol from sn-glycerol 3-phosphate
Step 3 of 3: phosphatidate cytidylyltransferase (EC 2.7.7.41). Genes: PHO31112_04678 (A0A5E4YQK9)
  a 1,2-diacyl-sn-glycero-3-phosphate + CTP + H(+) = a CDP-1,2-diacyl-sn-glycerol + diphosphate [RHEA:16229]

Pathway: CDP-diacylglycerol biosynthesis (phospholipid metabolism) in Pandoraea horticolens.
